C4 photosynthetic carbon assimilation cycle, PEPCK type

Organism: Oryza nivara
Source: OnivaraCyc enzyme list, placed on PMN pathways by enzyme name (computationally predicted pathway/genome database)

Identifier: PWY-7117
Synonyms: C4 photosynthesis, PEPCK type
Pathway class: Photosynthesis
Expected taxonomic range: Magnoliopsida; Poaceae
Expected taxonomic range: Poaceae
References: PMID 17337522, 8215437, 20188622

Summary (from the reference record of this pathway):
RUBISCO (ribulose bisphosphate carboxylase/oxygenase) has both carboxylase (photosynthetic CO2 fixation) and oxygenase (photorespiration) activities. The carboxylase activity requires high CO2/O2 ratio to fix CO2, whereas the oxygenase activity acts at a decreased CO2/O2 ratio. At the time when RUBISCO first evolved, atmospheric CO2 concentration was very high and favored its carboxylase activity. However, later in evolution, atmospheric O2 began to rise and RUBISCO's oxygenase activity increased while carboxylase activity decreased. At current CO2 levels, photorespiration can reduce photosynthesis by more than 40%. C4 plants have evolved to respond to lowered CO2 level. The C4 photosynthetic carbon assimilation cycle depends on a specific Kranz anatomy to transport CO2 from the mesophyll cells to bundle sheath cells via C4 acids. Once inside the bundle sheath cells, CO2 is released from the C4 acids and thus generates a much higher concentration of CO2 to achieve a suppression of photorespiration and maximization of photosynthesis. There are at least three variations of the C4 photosynthetic carbon assimilation cycle in plants, namely the NADP-ME, NAD-ME, or PEPCK type. The major difference between the NADP- and NAD-ME types is the cosubstrate (NADP v.s. NAD) used by the malic enzyme that releases CO2 from malate. The PEPCK type employs a phosphoenolpyruvate carboxykinase to release CO2 from the C4 acid oxaloacetate (OAA). Depicted here is the PEPCK (phosphoenolpyruvate carboxykinase) variant. Note that the pathway spans two cell types, mesophyll and bundle sheath. The initial CO2 fixation occurs in the mesophyll cells in the form of OAA which is subsequently converted to aspartate. Aspartate enters the bundle sheath cells and is converted to back to OAA. Inside the bundle sheathe cells CO2 is released from OAA by PEPCK. Pyruvate reenters the mesophyll cells and replenishes phosphoenolpyruvate. While not all OAAs initially formed in the mesophyll cells following carbon fixation are converted to aspartate. Some are converted to malate. Malate enters the bundle sheath cells and releases CO2 by a malic enzyme, similar to the NAD-ME C4 pathway. The major reason for a NAD-ME portion of C4 pathway in the PEPCK type is to provide NADH in the bundle sheath cells [PMID 20188622]. NADH can be used for the production of ATP that is required to drive the PEPCK reaction.

Reactions in order:
1. pyruvate + L-glutamate <=> L-alanine + 2-oxoglutarate (EC 2.6.1.2; ALANINE-AMINOTRANSFERASE-RXN)
   no enzyme is linked to this step in the database
   follows step 3
2. L-alanine => L-alanine [out] (TRANS-RXN-399)
   no enzyme is linked to this step in the database
3. 2-oxoglutarate + L-alanine <=> L-glutamate + pyruvate (EC 2.6.1.2; RXN-13698)
   no enzyme is linked to this step in the database
   follows step 1
4. pyruvate + phosphate + ATP <=> H+ + phosphoenolpyruvate + AMP + diphosphate (EC 2.7.9.1; PYRUVATEORTHOPHOSPHATE-DIKINASE-RXN)
   enzyme: pyruvate phosphate dikinase, encoded by ONIVA05G16590, ONIVA10G14340
5. phosphoenolpyruvate => phosphoenolpyruvate [out] (TRANS-RXN-400)
   no enzyme is linked to this step in the database
6. phosphoenolpyruvate + hydrogen carbonate => phosphate + oxaloacetate (EC 4.1.1.31; PEPCARBOX-RXN)
   enzyme: phosphoenolpyruvate carboxylase, encoded by ONIVA01G35000, ONIVA01G35970, ONIVA01G00710, ONIVA02G11460, ONIVA01G21110, ONIVA09G04970, ONIVA08G13060, ONIVA01G09090
   follows step 4
7. oxaloacetate + L-glutamate <=> L-aspartate + 2-oxoglutarate (EC 2.6.1.1; ASPAMINOTRANS-RXN)
   enzyme: aspartate transaminase, encoded by ONIVA01G36070, ONIVA02G11110, ONIVA01G43640, ONIVA02G38030, ONIVA06G21310
   follows step 9
8. L-aspartate => L-aspartate [out] (TRANS-RXN-373)
   no enzyme is linked to this step in the database
9. L-aspartate + 2-oxoglutarate <=> L-glutamate + oxaloacetate (EC 2.6.1.1; RXN-13697)
   no enzyme is linked to this step in the database
   follows step 7
10. H+ + NADPH + oxaloacetate <=> (S)-malate + NADP+ (EC 1.1.1.82; MALATE-DEHYDROGENASE-NADP+-RXN)
   enzyme: malate dehydrogenase (NADP), encoded by ONIVA01G34870, ONIVA02G29500, ONIVA01G33570, ONIVA05G06210, ONIVA08G26800, ONIVA01G06540
   follows step 6
11. (S)-malate => (S)-malate [out] (TRANS-RXN-374)
   no enzyme is linked to this step in the database
12. (S)-malate + NADP+ => pyruvate + CO2 + NADPH (EC 1.1.1.40; MALIC-NADP-RXN)
   enzyme: malate dehydrogenase, encoded by ONIVA01G34870, ONIVA02G29500, ONIVA01G33570, ONIVA05G28700, ONIVA01G28010, ONIVA05G06210, ONIVA10G14580, ONIVA04G19170, ONIVA08G26800, ONIVA08G16880, ONIVA03G37330, ONIVA07G22970, ONIVA07G13630, ONIVA03G07560, ONIVA01G40930, ONIVA01G06540
   follows step 10
13. oxaloacetate + ATP <=> CO2 + phosphoenolpyruvate + ADP (EC 4.1.1.49; PEPCARBOXYKIN-RXN)
   enzyme: phosphoenolpyruvate carboxykinase (ATP), encoded by ONIVA04G22670, ONIVA10G04640, ONIVA03G11670, ONIVA02G39060
   follows step 9, 6
14. CO2 + H2O <=> hydrogen carbonate + H+ (EC 4.2.1.1; RXN0-5224)
   enzyme: carbonic anhydrase, encoded by ONIVA02G21260, ONIVA12G02920, ONIVA01G27140, ONIVA01G27150, ONIVA09G13650, ONIVA01G19050, ONIVA04G09860, ONIVA08G19610, ONIVA08G19750, ONIVA08G16240, ONIVA03G20900, ONIVA06G24500
   follows step 12

Genes (47): ONIVA05G16590, ONIVA10G14340, ONIVA01G35000, ONIVA01G35970, ONIVA01G00710, ONIVA02G11460, ONIVA01G21110, ONIVA09G04970, ONIVA08G13060, ONIVA01G09090, ONIVA01G36070, ONIVA02G11110, ONIVA01G43640, ONIVA02G38030, ONIVA06G21310, ONIVA01G34870, ONIVA02G29500, ONIVA01G33570, ONIVA05G06210, ONIVA08G26800, ONIVA01G06540, ONIVA05G28700, ONIVA01G28010, ONIVA10G14580, ONIVA04G19170, ONIVA08G16880, ONIVA03G37330, ONIVA07G22970, ONIVA07G13630, ONIVA03G07560, ONIVA01G40930, ONIVA04G22670, ONIVA10G04640, ONIVA03G11670, ONIVA02G39060, ONIVA02G21260, ONIVA12G02920, ONIVA01G27140, ONIVA01G27150, ONIVA09G13650, ONIVA01G19050, ONIVA04G09860, ONIVA08G19610, ONIVA08G19750, ONIVA08G16240, ONIVA03G20900, ONIVA06G24500
